Organism: Coffea canephora
Source: MapMan bin assignment (PLAZA 5.0)

Subunit 1 (1):
Cc02_g30260

Subunit 2 (2):
Cc01_g06880, Cc08_g05510

MapMan bin: RNA biosynthesis > DNA-dependent RNA polymerase (Pol) complexes > Pol V catalytic components
Identifier: 15.1.5
Parent bin: RNA biosynthesis > DNA-dependent RNA polymerase (Pol) complexes
Child terms with annotated genes: RNA biosynthesis > DNA-dependent RNA polymerase (Pol) complexes > Pol V catalytic components > subunit 1 (1); RNA biosynthesis > DNA-dependent RNA polymerase (Pol) complexes > Pol V catalytic components > subunit 2 (2)
